Tyrosine metabolism - Mycobacterium kubicae
KEGG pathway mku00350
Organism: Mycobacterium kubicae (Prokaryotes > Bacteria > Actinomycetota > Mycobacterium)
Genes are placed on KEGG's reference pathway by orthology. The organism may not use every step.
Class: Metabolism > Amino acid metabolism

[Reactions]
- L-Tyrosine <=> 3-(4-Hydroxyphenyl)pyruvate. L-Tyrosine + 2-Oxoglutarate <=> 3-(4-Hydroxyphenyl)pyruvate + L-Glutamate (R00734, EC 2.6.1.9). Catalysed by histidinol-phosphate aminotransferase: I2456_11895, I2456_27275.
- Homogentisate => 4-Maleylacetoacetate. Homogentisate + Oxygen <=> 4-Maleylacetoacetate (R02519, EC 1.13.11.5). Catalysed by homogentisate 1,2-dioxygenase: I2456_07560.
- 3,4-Dihydroxyphenylacetate => Homovanillate. S-Adenosyl-L-methionine + 3,4-Dihydroxyphenylacetate <=> S-Adenosyl-L-homocysteine + Homovanillate (R03304, EC 2.1.1.6). Catalysed by catechol O-methyltransferase: I2456_12435.
- Tyramine => 4-Hydroxyphenylacetaldehyde. Tyramine + H2O + Oxygen <=> 4-Hydroxyphenylacetaldehyde + Ammonia + Hydrogen peroxide (R02382, EC 1.4.3.4). Catalysed by monoamine oxidase: I2456_07380, I2456_20455.
- Succinate semialdehyde => Succinate. Succinate semialdehyde + NAD+ + H2O <=> Succinate + NADH + H+ (R00713, EC 1.2.1.16). Catalysed by succinate-semialdehyde dehydrogenase / glutarate-semialdehyde dehydrogenase: I2456_02790, I2456_07820, I2456_14265.
- Succinate semialdehyde => Succinate. Succinate semialdehyde + NADP+ + H2O <=> Succinate + NADPH + H+ (R00714, EC 1.2.1.16, 1.2.1.79). Catalysed by succinate-semialdehyde dehydrogenase / glutarate-semialdehyde dehydrogenase: I2456_02790, I2456_07820, I2456_14265.
- Dopamine => 3,4-Dihydroxyphenylacetaldehyde. Dopamine + H2O + Oxygen <=> 3,4-Dihydroxyphenylacetaldehyde + Ammonia + Hydrogen peroxide (R04300, EC 1.4.3.4). Catalysed by monoamine oxidase: I2456_07380, I2456_20455.
- Dopamine => 3-Methoxytyramine. S-Adenosyl-L-methionine + Dopamine <=> S-Adenosyl-L-homocysteine + 3-Methoxytyramine (R04301, EC 2.1.1.6). Catalysed by catechol O-methyltransferase: I2456_12435.
- 3-Methoxytyramine => 3-Methoxy-4-hydroxyphenylacetaldehyde. 3-Methoxytyramine + H2O + Oxygen <=> 3-Methoxy-4-hydroxyphenylacetaldehyde + Hydrogen peroxide + Ammonia (R04890, EC 1.4.3.4). Catalysed by monoamine oxidase: I2456_07380, I2456_20455.
- L-Noradrenaline => 3,4-Dihydroxymandelaldehyde. L-Noradrenaline + H2O + Oxygen <=> 3,4-Dihydroxymandelaldehyde + Ammonia + Hydrogen peroxide (R02532, EC 1.4.3.4). Catalysed by monoamine oxidase: I2456_07380, I2456_20455.
- 3,4-Dihydroxymandelate <=> 3-Methoxy-4-hydroxymandelate. S-Adenosyl-L-methionine + 3,4-Dihydroxymandelate <=> S-Adenosyl-L-homocysteine + 3-Methoxy-4-hydroxymandelate (R04887, EC 2.1.1.6). Catalysed by catechol O-methyltransferase: I2456_12435.
- L-Noradrenaline => L-Normetanephrine. S-Adenosyl-L-methionine + L-Noradrenaline <=> S-Adenosyl-L-homocysteine + L-Normetanephrine (R02534, EC 2.1.1.6). Catalysed by catechol O-methyltransferase: I2456_12435.
- L-Normetanephrine => 3-Methoxy-4-hydroxyphenylglycolaldehyde. L-Normetanephrine + H2O + Oxygen <=> 3-Methoxy-4-hydroxyphenylglycolaldehyde + Ammonia + Hydrogen peroxide (R04893, EC 1.4.3.4). Catalysed by monoamine oxidase: I2456_07380, I2456_20455.
- L-Adrenaline => 3,4-Dihydroxymandelaldehyde. L-Adrenaline + H2O + Oxygen <=> 3,4-Dihydroxymandelaldehyde + Methylamine + Hydrogen peroxide (R02919, EC 1.4.3.4). Catalysed by monoamine oxidase: I2456_07380, I2456_20455.
- L-Adrenaline => L-Metanephrine. S-Adenosyl-L-methionine + L-Adrenaline <=> S-Adenosyl-L-homocysteine + L-Metanephrine (R02920, EC 2.1.1.6). Catalysed by catechol O-methyltransferase: I2456_12435.
- L-Metanephrine => 3-Methoxy-4-hydroxyphenylglycolaldehyde. L-Metanephrine + H2O + Oxygen <=> 3-Methoxy-4-hydroxyphenylglycolaldehyde + Hydrogen peroxide + Methylamine (R04894, EC 1.4.3.4). Catalysed by monoamine oxidase: I2456_07380, I2456_20455.
- 3,4-Dihydroxyphenylethyleneglycol <=> 3,4-Dihydroxymandelaldehyde. 3,4-Dihydroxyphenylethyleneglycol + NAD+ <=> 3,4-Dihydroxymandelaldehyde + NADH + H+ (R04880, EC 1.1.1.1). Catalysed by alcohol dehydrogenase: I2456_23770; S-(hydroxymethyl)glutathione dehydrogenase / alcohol dehydrogenase: I2456_25140; alcohol dehydrogenase, propanol-preferring: I2456_13500.
- 3,4-Dihydroxyphenylethyleneglycol => 3-Methoxy-4-hydroxyphenylethyleneglycol. S-Adenosyl-L-methionine + 3,4-Dihydroxyphenylethyleneglycol <=> S-Adenosyl-L-homocysteine + 3-Methoxy-4-hydroxyphenylethyleneglycol (R04881, EC 2.1.1.6). Catalysed by catechol O-methyltransferase: I2456_12435.
